Organism: Punica granatum
Source: MapMan bin assignment (PLAZA 5.0)

Regulatory phosphorylation (4):
PGR042G2325, PGR004G1558, PGR119G1417, PGR119G0491

Regulatory acetylation (1):
PGR004G0262

Non-photochemical quenching (8):
PGR004G0868, PGR004G0880, PGR031G1507, PGR031G3792, PGR042G4000, PGR102G2275, PGR111G0047, PGR142G1608

Thylakoid grana stacking (7):
PGR083G1017, PGR083G0667, PGR042G1617, PGR142G0880, PGR031G1933, PGR102G2468, PGR031G3534

Factor activities (6):
PGR004G1523, PGR102G1777, PGR042G1228, PGR004G1495, PGR142G1402, PGR102G0698

MapMan bin: Photosynthesis > photophosphorylation > photosystem II > photosynthetic acclimation
Identifier: 1.1.1.5
Parent bin: Photosynthesis > photophosphorylation > photosystem II
Child terms with annotated genes: Photosynthesis > photophosphorylation > photosystem II > photosynthetic acclimation > regulatory phosphorylation (4); Photosynthesis > photophosphorylation > photosystem II > photosynthetic acclimation > regulatory acetylation (1); Photosynthesis > photophosphorylation > photosystem II > photosynthetic acclimation > non-photochemical quenching (NPQ) (8); Photosynthesis > photophosphorylation > photosystem II > photosynthetic acclimation > thylakoid grana stacking (7); Photosynthesis > photophosphorylation > photosystem II > photosynthetic acclimation > acclimation factor activities (6)
